N-acetylmuramate degradation in Paenibacillus selenitireducens

Class: Amino-sugar metabolism. Proteins placed by automatic annotation (unreviewed entries).

Member: N-acetylmuramic acid 6-phosphate etherase (EC 4.2.1.126). Genes: murQ (BVG16_29675, A0A1T2X0A5), murQ (BVG16_19370, A0A1T2X6J4)
  N-acetyl-D-muramate 6-phosphate + H2O = N-acetyl-D-glucosamine 6-phosphate + (R)-lactate [RHEA:26410]
